One subsystem of Komagataella_pastoris (Yeast-Species-GEMs, models), a genome-scale metabolic model of Komagataella pastoris: 8 reactions and 4 genes.

- 4-(phosphonooxy)-L-threonine + H2O => 4-hydroxy-L-threonine + phosphate in the cytoplasm. 4-hydroxy-L-threonine synthase (EC 4.2.3.1), encoded by PAS_chr2-1_0821.
- 3-phospho-hydroxypyruvate + L-glutamate => 2-oxoglutarate + 3-phospho-serine in the cytoplasm. phosphoserine transaminase (EC 2.6.1.52), encoded by PAS_chr3_0566.
- H2O + oxygen + pyridoxamine 5'-phosphate => ammonium + hydrogen peroxide + pyridoxal 5'-phosphate in the cytoplasm. pyridoxamine 5'-phosphate oxidase (EC 1.4.3.5), encoded by PAS_chr1-1_0448.
- oxygen + pyridoxine 5'-phosphate <=> hydrogen peroxide + pyridoxal 5'-phosphate in the cytoplasm. pyridoxine 5'-phosphate oxidase (EC 1.4.3.5), encoded by PAS_chr1-1_0448.
- oxygen + pyridoxine => hydrogen peroxide + pyridoxal in the cytoplasm. pyridoxine oxidase (EC 1.4.3.5), encoded by PAS_chr1-1_0448.
- ammonium + 2 H2O + 0.5 oxygen + pyridoxal => 2 hydrogen peroxide + pyridoxamine in the cytoplasm. pyridoxal oxidase (EC 1.4.3.5), encoded by PAS_chr1-1_0448.
- H2O + O-phospho-L-homoserine => L-threonine + phosphate in the cytoplasm. threonine synthase (EC 4.2.3.1), encoded by PAS_chr2-1_0821.
- ATP + pyridoxine => ADP + H+ + pyridoxine 5'-phosphate in the cytoplasm. pyridoxine kinase (EC 2.7.1.35), encoded by PAS_chr1-4_0144.

Genes: PAS_chr2-1_0821, PAS_chr3_0566, PAS_chr1-1_0448, PAS_chr1-4_0144

Subsystem: Vitamin B6 metabolism